EMBL GEMs Geoalkalibacter ferrihydriticus DSM 17813: Murein Recycling
Organism: Geoalkalibacter ferrihydriticus DSM 17813
23 reactions and 17 genes.
The model file names no subsystems; reactions are grouped by the subsystem or pathway that their identifiers have in BiGG, VMH, KEGG or MetaCyc, so a group may be only a fragment of its pathway.

1. Murein D,D-endopeptidase (murein4px4px4p) (periplasm)
   H2O + Three disacharide linked murein units (tetrapeptide crosslinked tetrapeptide (A2pm->D-ala) & tetrapeptide corsslinked tetrapeptide (A2pm->D-ala)) (middle of chain) -> Three disacharide linked murein units (tetrapeptide crosslinked tetrapeptide (A2pm->D-ala), one uncrosslinked tetrapaptide) (middle of chain)  (periplasm)

2. Murein lytic transglycosylase (murein4px4p4p) (periplasm)
   Three disacharide linked murein units (tetrapeptide crosslinked tetrapeptide (A2pm->D-ala), one uncrosslinked tetrapaptide) (middle of chain) -> N-Acetyl-D-glucosamine(anhydrous)N-Acetylmuramyl-tetrapeptide + Two disacharide linked murein units, tetrapeptide corsslinked tetrapeptide (A2pm->D-ala) (middle of chain)  (periplasm)
   Genes: WP_040098857.1 or WP_040100195.1 or WP_040101164.1 or WP_082047970.1 or WP_082048042.1

3. N-Acetyl-D-glucosamine(anhydrous)N-Acetylmuramyl-tetrapeptide amidase (periplasm)
   N-Acetyl-D-glucosamine(anhydrous)N-Acetylmuramyl-tetrapeptide + H2O -> L-alanine-D-glutamate-meso-2,6-diaminoheptanedioate-D-alanine + N-Acetyl-D-glucosamine(anhydrous)N-Acetylmuramic acid  (periplasm)
   Genes: WP_082047935.1 or WP_082047980.1

4. GlcNAc-anhMurNAc tetrapeptide transport in via proton symport (periplasm)
   N-Acetyl-D-glucosamine(anhydrous)N-Acetylmuramyl-tetrapeptide [periplasm] + H+ [periplasm] -> N-Acetyl-D-glucosamine(anhydrous)N-Acetylmuramyl-tetrapeptide [cytosol] + H+ [cytosol]

5. N-Acetyl-D-glucosamine(anhydrous)N-Acetylmuramyl-tetrapeptide amidase
   N-Acetyl-D-glucosamine(anhydrous)N-Acetylmuramyl-tetrapeptide + H2O -> L-alanine-D-glutamate-meso-2,6-diaminoheptanedioate-D-alanine + N-Acetyl-D-glucosamine(anhydrous)N-Acetylmuramic acid  (cytosol)
   Genes: WP_082047935.1 or WP_082047980.1

6. Tetrapeptide L,D-carboxypeptidase
   L-alanine-D-glutamate-meso-2,6-diaminoheptanedioate-D-alanine + H2O -> L-alanine-D-glutamate-meso-2,6-diaminoheptanedioate + D-Alanine  (cytosol)

7. UDP-N-acetylmuramate:L-alanyl-gamma-D-glutamyl-meso-diaminopimelate ligase
   L-alanine-D-glutamate-meso-2,6-diaminoheptanedioate + ATP + UDP-N-acetylmuramate -> ADP + H+ + Phosphate + UDP-N-acetylmuramoyl-L-alanyl-D-gamma-glutamyl-meso-2,6-diaminopimelate  (cytosol)

8. N-Acetyl-D-glucosamine(anhydrous)N-Acetylmuramyl beta -1,4-N-acetylglucosaminidase
   N-Acetyl-D-glucosamine(anhydrous)N-Acetylmuramic acid + H2O -> N-Acetyl-D-glucosamine + 1,6-anhydrous-N-Acetylmuramate  (cytosol)
   Genes: WP_040095436.1 or WP_040096836.1 or WP_052446429.1

9. N-acetylglucosamine kinase, EC 2.7.1.59
   N-Acetyl-D-glucosamine + ATP -> N-Acetyl-D-glucosamine 6-phosphate + ADP + H+  (cytosol)

10. 1,6-anhydrous-N-Acetylmuramate kinase
   1,6-anhydrous-N-Acetylmuramate + ATP + H2O -> N-acetylmuramate 6-phosphate + ADP + H+  (cytosol)

11. N-Acetyl-D-glucosamine(anhydrous)N-Acetylmuramyl-tetrapeptide beta -1,4-N-acetylglucosaminidase
   N-Acetyl-D-glucosamine(anhydrous)N-Acetylmuramyl-tetrapeptide + H2O -> N-Acetyl-D-glucosamine + 1,6-anhydrous-N-Acetylmuramyl-tetrapeptide  (cytosol)
   Genes: WP_040095436.1 or WP_040096836.1 or WP_052446429.1

12. Anhydrous-N-Acetylmuramyl-tetrapeptide amidase
   1,6-anhydrous-N-Acetylmuramyl-tetrapeptide + H2O -> L-alanine-D-glutamate-meso-2,6-diaminoheptanedioate-D-alanine + 1,6-anhydrous-N-Acetylmuramate  (cytosol)
   Genes: WP_082047935.1 or WP_082047980.1

13. Murein D,D-endopeptidase (murein4px4p) (periplasm)
   H2O + Two disacharide linked murein units, tetrapeptide corsslinked tetrapeptide (A2pm->D-ala) (middle of chain) -> Two linked disacharide tetrapeptide murein units (uncrosslinked, middle of chain)  (periplasm)

14. Murein lytic transglycosylase (murein4p4p) (periplasm)
   Two linked disacharide tetrapeptide murein units (uncrosslinked, middle of chain) -> 2 N-Acetyl-D-glucosamine(anhydrous)N-Acetylmuramyl-tetrapeptide  (periplasm)
   Genes: WP_040098857.1 or WP_040100195.1 or WP_040101164.1 or WP_082047970.1 or WP_082048042.1

15. Murein L,D-endopeptidase (murein3px3p) (periplasm)
   H2O + Two disacharide linked murein units, tripeptide crosslinked tripeptide (A2pm->A2pm) (middle of chain) -> Two linked disacharide tripeptide murein units (uncrosslinked, middle of chain)  (periplasm)
   Genes: WP_040098160.1 or WP_040099336.1 or WP_040100568.1 or WP_052446038.1 or WP_052446107.1 or WP_082047967.1 or WP_082048005.1

16. Murein lytic transglycosylase (murein3p3p) (periplasm)
   Two linked disacharide tripeptide murein units (uncrosslinked, middle of chain) -> 2 N-Acetyl-D-glucosamine(anhydrous)N-Acetylmuramyl-tripeptide  (periplasm)
   Genes: WP_040098857.1 or WP_040100195.1 or WP_040101164.1 or WP_082047970.1 or WP_082048042.1

17. N-Acetyl-D-glucosamine(anhydrous)N-Acetylmuramyl-tripeptide amidase (periplasm)
   N-Acetyl-D-glucosamine(anhydrous)N-Acetylmuramyl-tripeptide + H2O -> L-alanine-D-glutamate-meso-2,6-diaminoheptanedioate + N-Acetyl-D-glucosamine(anhydrous)N-Acetylmuramic acid  (periplasm)
   Genes: WP_082047935.1 or WP_082047980.1

18. GlcNAc-anhMurNAc tripeptide transport in via proton symport (periplasm)
   N-Acetyl-D-glucosamine(anhydrous)N-Acetylmuramyl-tripeptide [periplasm] + H+ [periplasm] -> N-Acetyl-D-glucosamine(anhydrous)N-Acetylmuramyl-tripeptide [cytosol] + H+ [cytosol]

19. N-Acetyl-D-glucosamine(anhydrous)N-Acetylmuramyl-tripeptide amidase
   N-Acetyl-D-glucosamine(anhydrous)N-Acetylmuramyl-tripeptide + H2O -> L-alanine-D-glutamate-meso-2,6-diaminoheptanedioate + N-Acetyl-D-glucosamine(anhydrous)N-Acetylmuramic acid  (cytosol)
   Genes: WP_082047935.1 or WP_082047980.1

20. N-Acetyl-D-glucosamine(anhydrous)N-Acetylmuramyl-tripeptide beta -1,4-N-acetylglucosaminidase
   N-Acetyl-D-glucosamine(anhydrous)N-Acetylmuramyl-tripeptide + H2O -> N-Acetyl-D-glucosamine + 1,6-anhydrous-N-Acetylmuramyl-tripeptide  (cytosol)
   Genes: WP_040095436.1 or WP_040096836.1 or WP_052446429.1

21. Anhydrous-N-Acetylmuramyl-tripeptide amidase
   1,6-anhydrous-N-Acetylmuramyl-tripeptide + H2O -> L-alanine-D-glutamate-meso-2,6-diaminoheptanedioate + 1,6-anhydrous-N-Acetylmuramate  (cytosol)
   Genes: WP_082047935.1 or WP_082047980.1

22. Murein L,D-endopeptidase (murein5px3p) (periplasm)
   H2O + Two disacharide linked murein units, pentapeptide corsslinked tripeptide (A2pm->A2pm) (middle of chain) -> Two linked disacharide pentapeptide and tripeptide murein units (uncrosslinked, middle of chain)  (periplasm)
   Genes: WP_040098160.1 or WP_040099336.1 or WP_040100568.1 or WP_052446038.1 or WP_052446107.1 or WP_082047967.1 or WP_082048005.1

23. Murein lytic transglycosylase (murein4p3p) (periplasm)
   Two linked disacharide tetrapeptide and tripeptide murein units (uncrosslinked, middle of chain) -> N-Acetyl-D-glucosamine(anhydrous)N-Acetylmuramyl-tripeptide + N-Acetyl-D-glucosamine(anhydrous)N-Acetylmuramyl-tetrapeptide  (periplasm)
   Genes: WP_040098857.1 or WP_040100195.1 or WP_040101164.1 or WP_082047970.1 or WP_082048042.1

Genes: WP_082047935.1, WP_082047980.1, WP_040095436.1, WP_040096836.1, WP_052446429.1, WP_040098160.1, WP_040099336.1, WP_040100568.1, WP_052446038.1, WP_052446107.1, WP_082047967.1, WP_082048005.1, WP_040098857.1, WP_040100195.1, WP_040101164.1, WP_082047970.1, WP_082048042.1